L-arginine biosynthesis in Oricola thermophila

Class: Amino-acid biosynthesis. Proteins placed by automatic annotation (unreviewed entries).

Sub-pathway: N(2)-acetyl-L-ornithine from L-glutamate
Step 1 of 4: amino-acid N-acetyltransferase (EC 2.3.1.1); glutamate N-acetyltransferase (EC 2.3.1.35). Genes: argJ (HTY61_18050, A0A6N1VH08)
  L-glutamate + acetyl-CoA = N-acetyl-L-glutamate + CoA + H(+) [RHEA:24292]
  N(2)-acetyl-L-ornithine + L-glutamate = N-acetyl-L-glutamate + L-ornithine [RHEA:15349]
Step 2 of 4: acetylglutamate kinase (EC 2.7.2.8). Genes: argB (HTY61_13570, A0A6N1VEY6)
  N-acetyl-L-glutamate + ATP = N-acetyl-L-glutamyl 5-phosphate + ADP [RHEA:14629]
Step 3 of 4: N-acetyl-gamma-glutamyl-phosphate reductase (EC 1.2.1.38). Genes: argC (HTY61_07545, A0A6N1VH37)
  N-acetyl-L-glutamate 5-semialdehyde + phosphate + NADP(+) = N-acetyl-L-glutamyl 5-phosphate + NADPH + H(+) [RHEA:21588]
Step 4 of 4: acetylornithine transaminase (EC 2.6.1.11). Genes: argD (HTY61_13315, A0A6N1VKA2)
  N(2)-acetyl-L-ornithine + 2-oxoglutarate = N-acetyl-L-glutamate 5-semialdehyde + L-glutamate [RHEA:18049]

Sub-pathway: carbamoyl phosphate from bicarbonate
Step 1 of 1: carbamoyl-phosphate synthase (glutamine-hydrolyzing) (EC 6.3.5.5). Genes: carA (HTY61_10260, A0A6N1VGL4)
  hydrogencarbonate + L-glutamine + 2 ATP + H2O = carbamoyl phosphate + L-glutamate + 2 ADP + phosphate + 2 H(+) [RHEA:18633]
  L-glutamine + H2O = L-glutamate + NH4(+) [RHEA:15889]
Step 1 of 1: carbamoyl-phosphate synthase (glutamine-hydrolyzing) (EC 6.3.5.5); carbamoyl-phosphate synthase (ammonia) (EC 6.3.4.16). Genes: carB (HTY61_10285, A0A6N1VD39)
  hydrogencarbonate + L-glutamine + 2 ATP + H2O = carbamoyl phosphate + L-glutamate + 2 ADP + phosphate + 2 H(+) [RHEA:18633]
  hydrogencarbonate + NH4(+) + 2 ATP = carbamoyl phosphate + 2 ADP + phosphate + 2 H(+) [RHEA:18029]

Sub-pathway: L-arginine from L-ornithine and carbamoyl phosphate
Step 2 of 3: argininosuccinate synthase (EC 6.3.4.5). Genes: argG (HTY61_16460, A0A6N1VL38)
  L-citrulline + L-aspartate + ATP = 2-(N(omega)-L-arginino)succinate + AMP + diphosphate + H(+) [RHEA:10932]
Step 3 of 3: argininosuccinate lyase (EC 4.3.2.1). Genes: argH (HTY61_17540, A0A6N1VGU0)
  2-(N(omega)-L-arginino)succinate = fumarate + L-arginine [RHEA:24020]
